L-leucine degradation in Kryptolebias marmoratus

Class: Amino-acid degradation. Proteins placed by automatic annotation (unreviewed entries).

Sub-pathway: (S)-3-hydroxy-3-methylglutaryl-CoA from 3-isovaleryl-CoA
Step 1 of 3: isovaleryl-CoA dehydrogenase (EC 1.3.8.4); short-chain acyl-CoA dehydrogenase (EC 1.3.8.1). Genes: ENSKMAG00000007064.1 (A0A3Q3A118)
  3-methylbutanoyl-CoA + oxidized [electron-transfer flavoprotein] + H(+) = 3-methylbut-2-enoyl-CoA + reduced [electron-transfer flavoprotein] [RHEA:12276]
  pentanoyl-CoA + oxidized [electron-transfer flavoprotein] + H(+) = (2E)-pentenoyl-CoA + reduced [electron-transfer flavoprotein] [RHEA:43456]
  hexanoyl-CoA + oxidized [electron-transfer flavoprotein] + H(+) = (2E)-hexenoyl-CoA + reduced [electron-transfer flavoprotein] [RHEA:43464]
  butanoyl-CoA + oxidized [electron-transfer flavoprotein] + H(+) = (2E)-butenoyl-CoA + reduced [electron-transfer flavoprotein] [RHEA:24004]
Step 2 of 3: methylcrotonoyl-CoA carboxylase (EC 6.4.1.4). Genes: ENSKMAG00000005968.1 (A0A3Q2ZVS7), ENSKMAG00000007331.1 (A0A3Q3A1S8)
  3-methylbut-2-enoyl-CoA + hydrogencarbonate + ATP = 3-methyl-(2E)-glutaconyl-CoA + ADP + phosphate + H(+) [RHEA:13589]
